# Schizophrenia Spectrum and Other Psychotic Disorders

Organism: Mus musculus
Source: Rat Genome Database disease ontology annotations
Further genes annotated only to more specific terms: 503
Evidence codes: ISO sequence orthology

Marked disorders of thought (delusions, hallucinations, or other thought disorder accompanied by disordered affect or behavior), and deterioration from a previous level of functioning. Individuals have one o more of the following symptoms: delusions, hallucinations, and disorganized speech. (from DSM-5)

Genes annotated directly (2):
- Comt (catechol-O-methyltransferase): ISO from CTD PMID:28195063
- Peg10 (paternally expressed 10): ISO PMID:32212948

Identifier: DOID:9000439
Synonyms: Schizophrenia and Disorders with Psychotic Features
Parent terms: is a disease of mental health
Child terms with annotated genes: psychotic disorder (498); Paranoid Disorders (9); Psychotic Affective Disorders (1)
